Glycerophospholipid metabolism in Brevibacterium siliguriense

Class: Membrane lipid metabolism. Proteins placed by automatic annotation (unreviewed entries).

Member: glycerol-3-phosphate dehydrogenase [NAD(P)(+)] (EC 1.1.1.94); glycerol-3-phosphate dehydrogenase (NAD(+)) (EC 1.1.1.8). Genes: gpsA (SAMN04489752_1663, A0A1H1S0C7)
  sn-glycerol 3-phosphate + NAD(+) = dihydroxyacetone phosphate + NADH + H(+) [RHEA:11092]
  sn-glycerol 3-phosphate + NADP(+) = dihydroxyacetone phosphate + NADPH + H(+) [RHEA:11096]
